Galactose metabolism in Geobacillus thermopakistaniensis

Class: Carbohydrate metabolism. Proteins placed by automatic annotation (unreviewed entries).

Member: galactokinase (EC 2.7.1.6). Genes: galK (T260_10210, A0A7U9JAV6)
  alpha-D-galactose + ATP = alpha-D-galactose 1-phosphate + ADP + H(+) [RHEA:13553]
Member: UDP-glucose--hexose-1-phosphate uridylyltransferase (EC 2.7.7.12). Genes: galT (T260_01035, A0A7U9JDS3)
  alpha-D-galactose 1-phosphate + UDP-alpha-D-glucose = alpha-D-glucose 1-phosphate + UDP-alpha-D-galactose [RHEA:13989]
Member: UDP-glucose 4-epimerase (EC 5.1.3.2). Genes: T260_13495 (A0A7U9J9C3), T260_01030 (A0A7U9JDY6)
  UDP-alpha-D-glucose = UDP-alpha-D-galactose [RHEA:22168]
